# Valine, leucine and isoleucine degradation - Saccharothrix hoggarensis
KEGG pathway shog00280
Organism: Saccharothrix hoggarensis (Prokaryotes > Bacteria > Actinomycetota > Saccharothrix)
Projected from a reference pathway through KEGG orthologs, so not all of it need apply to this organism.
Only part of this genome's gene assignments is listed here.
Class: Metabolism > Amino acid metabolism

[Reactions]
* 4-Methyl-2-oxopentanoate + Thiamin diphosphate => 3-Methyl-1-hydroxybutyl-ThPP. 4-Methyl-2-oxopentanoate + Thiamin diphosphate <=> 3-Methyl-1-hydroxybutyl-ThPP + CO2 (R07601, EC 1.2.4.4). Catalysed by 2-oxoisovalerate dehydrogenase E1 component subunit alpha: pdhA (ACRAKH_15400), pdhA (ACRAKH_34230).
* 3-Methyl-1-hydroxybutyl-ThPP + Enzyme N6-(lipoyl)lysine <=> [Dihydrolipoyllysine-residue (2-methylpropanoyl)transferase] S-(3-methylbutanoyl)dihydrolipoyllysine + Thiamin diphosphate (R07602, EC 1.2.4.4). Catalysed by 2-oxoisovalerate dehydrogenase E1 component subunit alpha: pdhA.
* Enzyme N6-(dihydrolipoyl)lysine => Enzyme N6-(lipoyl)lysine. Enzyme N6-(dihydrolipoyl)lysine + NAD+ <=> Enzyme N6-(lipoyl)lysine + NADH + H+ (R07618, EC 1.8.1.4). Catalysed by dihydrolipoyl dehydrogenase: lpdA (ACRAKH_07630), lpdA (ACRAKH_29310).
* (R)-Methylmalonyl-CoA <=> Succinyl-CoA (R00833, EC 5.4.99.2). Catalysed by methylmalonyl-CoA mutase: scpA (ACRAKH_30910).
* 3-Methyl-2-oxobutanoic acid + Thiamin diphosphate => 2-Methyl-1-hydroxypropyl-ThPP. 3-Methyl-2-oxobutanoic acid + Thiamin diphosphate <=> 2-Methyl-1-hydroxypropyl-ThPP + CO2 (R07599, EC 1.2.4.4). Catalysed by 2-oxoisovalerate dehydrogenase E1 component subunit alpha: pdhA.
* 2-Methyl-1-hydroxypropyl-ThPP + Enzyme N6-(lipoyl)lysine <=> [Dihydrolipoyllysine-residue (2-methylpropanoyl)transferase] S-(2-methylpropanoyl)dihydrolipoyllysine + Thiamin diphosphate (R07600, EC 1.2.4.4). Catalysed by 2-oxoisovalerate dehydrogenase E1 component subunit alpha: pdhA.
* (S)-3-Methyl-2-oxopentanoic acid + Thiamin diphosphate => 2-Methyl-1-hydroxybutyl-ThPP. (S)-3-Methyl-2-oxopentanoic acid + Thiamin diphosphate <=> 2-Methyl-1-hydroxybutyl-ThPP + CO2 (R07603, EC 1.2.4.4). Catalysed by 2-oxoisovalerate dehydrogenase E1 component subunit alpha: pdhA.
* Enzyme N6-(lipoyl)lysine + 2-Methyl-1-hydroxybutyl-ThPP => [Dihydrolipoyllysine-residue (2-methylpropanoyl)transferase] S-(2-methylbutanoyl)dihydrolipoyllysine + Thiamin diphosphate. 2-Methyl-1-hydroxybutyl-ThPP + Enzyme N6-(lipoyl)lysine <=> [Dihydrolipoyllysine-residue (2-methylpropanoyl)transferase] S-(2-methylbutanoyl)dihydrolipoyllysine + Thiamin diphosphate (R07604, EC 1.2.4.4). Catalysed by 2-oxoisovalerate dehydrogenase E1 component subunit alpha: pdhA.
